RNA processing > RNA modification > tRNA methylation > TRM7-TRM732/TRM734 tRNA cytidine/guanosine-methyltransferase complex > component TRM732
Lonicera japonica, MapMan bin assignment (PLAZA 5.0)

Identifier: 16.5.7.2.2
Parent bin: RNA processing > RNA modification > tRNA methylation > TRM7-TRM732/TRM734 tRNA cytidine/guanosine-methyltransferase complex

Genes assigned to this bin (2):
- Lju41A18T48
- Lju41C18T12
